PanModelwithfullOG (Yeast-Species-GEMs, pan), a genome-scale metabolic model of Saccharomyces cerevisiae S288C: subsystems with one or two reactions

Cell cycle - yeast
- FMN + H2O => phosphate + riboflavin in the extracellular. acid phosphatase (secreted) (EC 3.1.3.2), encoded by Saccharomyces_arboricola@Seq_1113 or Saccharomyces_eubayanus@Seq_3390 or DIA3.

Atrazine degradation
- ATP + bicarbonate + urea => ADP + H+ + phosphate + urea-1-carboxylic acid in the cytoplasm. urea carboxylase (EC 3.5.1.54, 6.3.4.6), encoded by Metschnikowia_matae_maris@Seq_5208 or Metschnikowia_santaceciliae@Seq_2196 or DUR12 or yHMPu5000035033_Candida_cretensis@Seq_2079 or yHMPu5000035261_Candida_ponderosae@Seq_6014.
- 3 H+ + H2O + urea-1-carboxylic acid => 2 ammonium + 2 CO2 in the cytoplasm. allophanate hydrolase (EC 3.5.1.54, 6.3.4.6), encoded by Metschnikowia_matae_maris@Seq_5208 or Metschnikowia_santaceciliae@Seq_2196 or DUR12 or yHMPu5000035033_Candida_cretensis@Seq_2079 or yHMPu5000035261_Candida_ponderosae@Seq_6014.

Various types of N-glycan biosynthesis
- beta-D-mannosyldiacetylchitobiosyldiphosphodolichol + GDP-alpha-D-mannose => alpha-D-mannosyl-beta-D-mannosyldiacetylchitobiosyldiphosphodolichol + GDP + H+ in the Golgi. alpha 1,2-mannosyltransferase (EC 2.4.1.-), encoded by KTR4 or KTR3 or KRE2 or YUR1 or KTR5 or KTR1 or KTR6 or yHAB166_Kazachstania_yakushimaensis@Seq_166 or yHMPu5000041713_Debaryomyces_maramus@Seq_4447.
- GDP-alpha-D-mannose + N,N'-diacetylchitobiosyldiphosphodolichol => beta-D-mannosyldiacetylchitobiosyldiphosphodolichol + GDP in the cytoplasm. beta-1,4 mannosyltransferase (EC 2.4.1.142), encoded by ALG1.

Other types of O-glycan biosynthesis
- beta-D-mannosyldiacetylchitobiosyldiphosphodolichol + GDP-alpha-D-mannose => alpha-D-mannosyl-beta-D-mannosyldiacetylchitobiosyldiphosphodolichol + GDP + H+ in the Golgi. alpha 1,2-mannosyltransferase (EC 2.4.1.-), encoded by KTR4 or KTR3 or KRE2 or YUR1 or KTR5 or KTR1 or KTR6 or yHAB166_Kazachstania_yakushimaensis@Seq_166 or yHMPu5000041713_Debaryomyces_maramus@Seq_4447.
- dolichyl D-mannosyl phosphate => dolichyl phosphate + H+ + mannan in the endoplasmic reticulum. dolichyl-phosphate-mannose--protein mannosyltransferase (EC 2.4.1.109), encoded by (Vanderwaltozyma_polyspora@Seq_4439 and PMT1) or (PMT6 and PMT1) or Vanderwaltozyma_polyspora@Seq_4439 or PMT1 or PMT6 or PMT4.

Mannose type O-glycan biosynthesis
- dolichyl D-mannosyl phosphate => dolichyl phosphate + H+ + mannan in the endoplasmic reticulum. dolichyl-phosphate-mannose--protein mannosyltransferase (EC 2.4.1.109), encoded by (Vanderwaltozyma_polyspora@Seq_4439 and PMT1) or (PMT6 and PMT1) or Vanderwaltozyma_polyspora@Seq_4439 or PMT1 or PMT6 or PMT4.

Carbapenem biosynthesis
- ATP + L-glutamate => ADP + L-gamma-glutamyl phosphate in the cytoplasm. glutamate 5-kinase (EC 2.7.2.11), encoded by PRO1.
- H+ + L-gamma-glutamyl phosphate + NADPH => L-glutamic 5-semialdehyde + NADP(+) + phosphate in the cytoplasm. glutamate-5-semialdehyde dehydrogenase (EC 1.2.1.41), encoded by Metschnikowia_hamakuensis@Seq_2484 or PRO2 or yHMPu5000026142_Citeromyces_matritensis@Seq_3991 or yHMPu5000034615_Saturnispora_zaruensis@Seq_3269.

Sulfur relay system
- hydrogen peroxide + TRX1 => 2 H2O + TRX1 disulphide in the peroxisome. hydrogen peroxide reductase (thioredoxin) (EC 1.11.1.15), encoded by TRX2 and AHP1.